EMBL GEMs Lactobacillus bombicola R 53102: Oxidative Phosphorylation
Organism: Lactobacillus bombicola R 53102
3 reactions and 4 genes.
The model file names no subsystems; reactions are grouped by the subsystem or pathway that their identifiers have in BiGG, VMH, KEGG or MetaCyc, so a group may be only a fragment of its pathway.

reaction | equation | compartment | EC | gene rule | PMID
Calcium transport via ABC system | ATP [cytosol] + H2O [cytosol] + Calcium [extracellular space] => ADP [cytosol] + Calcium [cytosol] + H+ [cytosol] + Phosphate [cytosol] | several | 3.6.3.8 | WP_090093443.1 | -
Pyruvate oxidase | H2O + Pyruvate + Ubiquinone-8 => Acetate + CO2 + Ubiquinol-8 | cytosol | - | WP_090093319.1 | -
Thioredoxin reductase (NADPH) | H+ + NADPH + Oxidized thioredoxin => NADP+ + Reduced thioredoxin | cytosol | 1.8.1.9 | WP_090093086.1 or WP_090093646.1 | -

Genes: WP_090093443.1, WP_090093319.1, WP_090093086.1, WP_090093646.1